Organism: Acidovorax temperans. Proteins placed by automatic annotation (unreviewed entries).

Sub-pathway: UDP-alpha-D-glucuronate from UDP-alpha-D-glucose
Step 1 of 1: UDP-glucose 6-dehydrogenase (EC 1.1.1.22). Genes: RP29_03465 (A0A0D7KCA3)
  UDP-alpha-D-glucose + 2 NAD(+) + H2O = UDP-alpha-D-glucuronate + 2 NADH + 3 H(+) [RHEA:23596]

Pathway: UDP-alpha-D-glucuronate biosynthesis (nucleotide-sugar biosynthesis) in Acidovorax temperans.
